# Protein biosynthesis > ribosome biogenesis > small ribosomal subunit (SSU) > SSU processome > pre-40S ribosomal subunit nuclear assembly > assembly factor (UTP2/NOP14)

Organism: Ceratophyllum demersum
Source: MapMan bin assignment (PLAZA 5.0)

Genes assigned to this bin (1):
- CDE10G1236

Identifier: 17.1.3.2.1.6
Parent bin: Protein biosynthesis > ribosome biogenesis > small ribosomal subunit (SSU) > SSU processome > pre-40S ribosomal subunit nuclear assembly
